# Folate transport and metabolism - Streptomyces parvus
KEGG pathway spaz04981
Organism: Streptomyces parvus (Prokaryotes > Bacteria > Actinomycetota > Streptomyces)
Derived from the reference map by orthology, which does not show that the pathway is active here.
Only part of this genome's gene assignments is listed here.
Class: Organismal Systems > Digestive system

[Genes]
- mmuM (ABXI76_07575): homocysteine S-methyltransferase [K00547; EC 2.1.1.10]
- metH (ABXI76_30635): 5-methyltetrahydrofolate--homocysteine methyltransferase [K00548; EC 2.1.1.13]
- glyA (ABXI76_04145): glycine hydroxymethyltransferase [K00600; EC 2.1.2.1]
- glyA (ABXI76_09885): glycine hydroxymethyltransferase [K00600; EC 2.1.2.1]
- glyA (ABXI76_10595): glycine hydroxymethyltransferase [K00600; EC 2.1.2.1]
- glyA (ABXI76_10775): glycine hydroxymethyltransferase [K00600; EC 2.1.2.1]
